16bestgem Scytosiphon promiscuus MALE: photosynthetic 3-hydroxybutanoate biosynthesis (engineered)
Organism: Scytosiphon promiscuus
4 reactions and 27 genes.

1. 2-Phospho-D-glycerate hydro-lyase
   2-phospho-D-glycerate <=> phosphoenolpyruvate + H2O  (cytosol)
   Genes: (S_promiscuus_M_contig14_2866_1) or (S_promiscuus_M_contig4_12123_1) or (S_promiscuus_M_contig13_2275_1) or (S_promiscuus_M_contig30_9597_1)

2. ATP:pyruvate O2-phosphotransferase
   H+ + phosphoenolpyruvate + ADP => pyruvate + ATP  (cytosol)
   Genes: (S_promiscuus_M_contig14_2867_1) or (S_promiscuus_M_contig42_13280_1) or (S_promiscuus_M_contig3_9101_1) or (S_promiscuus_M_contig5_14930_1) or (S_promiscuus_M_contig1_561_1)

3. pyruvate dehydrogenase (NAD+)
   pyruvate + NAD+ + coenzyme A => acetyl-CoA + CO2 + NADH  (cytosol)
   Genes: (S_promiscuus_M_contig1_525_1) or (S_promiscuus_M_contig28_8214_1) or (S_promiscuus_M_contig38_11524_1) or (S_promiscuus_M_contig2_5591_1) or (S_promiscuus_M_contig33_10563_1)

4. phosphoglycerate mutase
   2-phospho-D-glycerate <=> 3-phospho-D-glycerate  (cytosol)
   Genes: (S_promiscuus_M_contig9_19031_1) or (S_promiscuus_M_contig3_8798_1) or (S_promiscuus_M_contig3_9419_1 and S_promiscuus_M_contig3_9418_1) or (S_promiscuus_M_contig26_7517_1) or (S_promiscuus_M_contig39_11801_1) or (S_promiscuus_M_contig1_509_1) or (S_promiscuus_M_contig52_15290_1) or (S_promiscuus_M_contig59_15895_1) or (S_promiscuus_M_contig31_9927_1) or (S_promiscuus_M_contig36_11178_1) or (S_promiscuus_M_contig14_2893_1) or (S_promiscuus_M_contig9_19121_1)

Genes: S_promiscuus_M_contig14_2866_1, S_promiscuus_M_contig4_12123_1, S_promiscuus_M_contig13_2275_1, S_promiscuus_M_contig30_9597_1, S_promiscuus_M_contig9_19031_1, S_promiscuus_M_contig3_8798_1, S_promiscuus_M_contig3_9419_1, S_promiscuus_M_contig3_9418_1, S_promiscuus_M_contig26_7517_1, S_promiscuus_M_contig39_11801_1, S_promiscuus_M_contig1_509_1, S_promiscuus_M_contig52_15290_1, S_promiscuus_M_contig59_15895_1, S_promiscuus_M_contig31_9927_1, S_promiscuus_M_contig36_11178_1, S_promiscuus_M_contig14_2893_1, S_promiscuus_M_contig9_19121_1, S_promiscuus_M_contig14_2867_1, S_promiscuus_M_contig42_13280_1, S_promiscuus_M_contig3_9101_1, S_promiscuus_M_contig5_14930_1, S_promiscuus_M_contig1_561_1, S_promiscuus_M_contig1_525_1, S_promiscuus_M_contig28_8214_1, S_promiscuus_M_contig38_11524_1, S_promiscuus_M_contig2_5591_1, S_promiscuus_M_contig33_10563_1